[NiFe] hydrogenase maturation in Mycobacterium timonense

Class: Protein modification. Proteins placed by automatic annotation (unreviewed entries).

Member. Genes: hypF (MTIM_28000, A0A7I9Z7H5)
  C-terminal L-cysteinyl-[HypE protein] + carbamoyl phosphate + ATP + H2O = C-terminal S-carboxamide-L-cysteinyl-[HypE protein] + AMP + phosphate + diphosphate + H(+) [RHEA:55636]
